UDP-N-acetyl-alpha-D-glucosamine biosynthesis in Pseudovibrio axinellae

Class: Nucleotide-sugar biosynthesis. Proteins placed by automatic annotation (unreviewed entries).

Sub-pathway: UDP-N-acetyl-alpha-D-glucosamine from N-acetyl-alpha-D-glucosamine 1-phosphate
Step 1 of 1: UDP-N-acetylglucosamine diphosphorylase (EC 2.7.7.23); glucosamine-1-phosphate N-acetyltransferase (EC 2.3.1.157). Genes: glmU_2 (PsAD2_04715, A0A161UG85)
  N-acetyl-alpha-D-glucosamine 1-phosphate + UTP + H(+) = UDP-N-acetyl-alpha-D-glucosamine + diphosphate [RHEA:13509]
  alpha-D-glucosamine 1-phosphate + acetyl-CoA = N-acetyl-alpha-D-glucosamine 1-phosphate + CoA + H(+) [RHEA:13725]
